EMBL GEMs Poseidonocella pacifica DSM 29316: Amino acids and related molecules
Organism: Poseidonocella pacifica DSM 29316
11 reactions and 7 genes.
The model file names no subsystems; reactions are grouped by the subsystem or pathway that their identifiers have in BiGG, VMH, KEGG or MetaCyc, so a group may be only a fragment of its pathway.

- L-Arginine + H2O -> Urea + L Ornithine in the cytosol. Arginase (EC 3.5.3.1), encoded by WP_092060898.1.
- Carbamoyl phosphate + L Ornithine <-> L-Citrulline + H+ + Phosphate in the cytosol. Ornithine carbamoyltransferase (EC 2.1.3.3), encoded by WP_092061832.1.
- (R)-2,3-Dihydroxy-3-methylpentanoate -> H2O + R 2 Oxo 3 methylpentanoate in the cytosol. Dihydroxy acid dehydratase  2 3 dihydroxy 3 methylpentanoate, encoded by WP_092063998.1.
- H2O + L-Isoleucine + NAD+ <-> H+ + NADH + Ammonium + R 2 Oxo 3 methylpentanoate in the cytosol. Isoleucine dehydrogenase (EC 1.4.1.20, 1.4.1.9), no gene assigned.
- L-Glutamate + 3-(Imidazol-4-yl)-2-oxopropyl phosphate -> 2-Oxoglutarate + H+ + L-Histidinol phosphate in the cytosol. Histidinol phosphate transaminase (EC 2.6.1.9), encoded by WP_092064506.1.
- O-Succinyl-L-homoserine + Methanethiol -> H+ + L-Methionine + Succinate in the cytosol. O succinylhomoserine lyase  methanethiol (EC 4.2.99.9), no gene assigned.
- Hydrogen peroxide + L-Methionine -> H2O + L methionine R oxide in the cytosol. L methionine R oxide  H2O2, encoded by WP_092062794.1.
- Reduced thioredoxin + L methionine R oxide -> H2O + L-Methionine + Oxidized thioredoxin in the cytosol. L methionine R oxide reductase  trdrd, encoded by WP_092062794.1.
- Hydrogen peroxide + L-Methionine -> H2O + L Methionine S oxide in the cytosol. L methionine S oxide reductase  H2O2, encoded by WP_092065471.1.
- Reduced thioredoxin + L Methionine S oxide -> H2O + L-Methionine + Oxidized thioredoxin in the cytosol. L methionine S oxide reductase  trdrd (EC 1.8.4.13, 1.8.4.14), encoded by WP_092065471.1.
- L-Cysteine + H2O -> H+ + Hydrogen sulfide + Ammonium + Pyruvate in the cytosol. Tryptophanase  L cysteine (EC 4.4.1.1, 4.4.1.28, 4.4.1.8), encoded by WP_092060733.1.

Genes: WP_092060898.1, WP_092063998.1, WP_092064506.1, WP_092062794.1, WP_092065471.1, WP_092061832.1, WP_092060733.1